Lysine metabolism in Microtetraspora glauca NBRC 14761
Subsystem of EMBL GEMs Microtetraspora glauca NBRC 14761, a genome-scale metabolic model of Microtetraspora glauca NBRC 14761. It holds 6 reactions and 6 genes.
The model file names no subsystems; reactions are grouped by the subsystem or pathway that their identifiers have in BiGG, VMH, KEGG or MetaCyc, so a group may be only a fragment of its pathway.

reaction | equation | compartment | EC | gene rule | PMID
Lysine oxygenase | L-Lysine + O2 => CO2 + H+ + H2O + 5-Aminopentanamide | cytosol | 1.13.12.2 | - | -
APENTAMAH | H2O + 5-Aminopentanamide => 5-Aminopentanoate + Ammonia | cytosol | 3.5.1.30 | WP_061254229.1 | -
5-aminopentanoate:2-oxoglutarate aminotransferase | 2-Oxoglutarate + 5-Aminopentanoate <=> L-Glutamate + 5-Oxopentanoate | cytosol | 2.6.1.48 | - | -
Glutarate-semialdehyde:NAD+ oxidoreductase | H2O + Nicotinamide adenine dinucleotide + 5-Oxopentanoate => 2 H+ + Nicotinamide adenine dinucleotide - reduced + Glutarate | cytosol | 1.2.1.20 | WP_061252685.1 or WP_061255882.1 or WP_061261246.1 | -
Glutaryl-CoA synthetase | ATP + Coenzyme A + Glutarate => ADP + Phosphate + Glutaryl-CoA | cytosol | 6.2.1.6 | WP_061259996.1 | -
Glutaryl-CoA dehydrogenase (citosol) | Flavin adenine dinucleotide oxidized + H+ + Glutaryl-CoA => Crotonoyl-CoA + CO2 + Flavin adenine dinucleotide reduced | cytosol | 1.3.99.7 | WP_061254046.1 | -

Genes: WP_061254229.1, WP_061259996.1, WP_061254046.1, WP_061252685.1, WP_061255882.1, WP_061261246.1